(R,R)-butane-2,3-diol biosynthesis in Maribacter arcticus

Class: Polyol metabolism. Proteins placed by automatic annotation (unreviewed entries).

Sub-pathway: (R,R)-butane-2,3-diol from pyruvate
Step 2 of 3: acetolactate decarboxylase (EC 4.1.1.5). Genes: SAMN05660866_03508 (A0A1T5EI67)
  (2S)-2-acetolactate + H(+) = (R)-acetoin + CO2 [RHEA:21580]
